Organism: Chitinophaga agri H33E-04, genome GCF_010093065.1 (Bacteroidota); 4 of 6 orthologous groups of one pathway present.

- PpsA, Phosphoenolpyruvate synthase/pyruvate phosphate dikinase (COG0574; EC 2.7.9.1;EC 2.7.9.2): GWR21_RS00670 (WP_162329863.1, 796 aa), GWR21_RS16695 (WP_162332850.1, 812 aa), GWR21_RS29645 (WP_162335305.1, 868 aa)
  pyruvate + phosphate + ATP = phosphoenolpyruvate + AMP + diphosphate + H(+); pyruvate + ATP + H2O = phosphoenolpyruvate + AMP + phosphate + 2 H(+)
- PckA, Phosphoenolpyruvate carboxykinase, ATP-dependent (COG1866; EC 4.1.1.49): GWR21_RS13995 (WP_162332347.1, 533 aa)
  oxaloacetate + ATP = phosphoenolpyruvate + ADP + CO2
- Fbp, Fructose-1,6-bisphosphatase (COG0158; EC 3.1.3.11): GWR21_RS07665 (WP_162331158.1, 334 aa)
  beta-D-fructose 1,6-bisphosphate + H2O = beta-D-fructose 6-phosphate + phosphate
- SuhB, Archaeal fructose-1,6-bisphosphatase (COG0483; EC 3.1.3.11): GWR21_RS20725 (WP_202928971.1, 257 aa)
  beta-D-fructose 1,6-bisphosphate + H2O = beta-D-fructose 6-phosphate + phosphate
Not found in this genome: PckG (COG1274), FbpC (COG3855)

Pathway or system: Gluconeogenesis.
